Glycerophospholipid metabolism in Ruegeria halocynthiae

Class: Membrane lipid metabolism. Proteins placed by automatic annotation (unreviewed entries).

Member: glycerol-3-phosphate dehydrogenase [NAD(P)(+)] (EC 1.1.1.94); glycerol-3-phosphate dehydrogenase (NAD(+)) (EC 1.1.1.8). Genes: gpsA (SAMN05444358_105202, A0A1H3BKI9)
  sn-glycerol 3-phosphate + NAD(+) = dihydroxyacetone phosphate + NADH + H(+) [RHEA:11092]
  sn-glycerol 3-phosphate + NADP(+) = dihydroxyacetone phosphate + NADPH + H(+) [RHEA:11096]
